Pyruvate metabolism - Corynebacterium atrinae
KEGG pathway catr00620
Organism: Corynebacterium atrinae (Prokaryotes > Bacteria > Actinomycetota > Corynebacterium)
Projected from a reference pathway through KEGG orthologs, so not all of it need apply to this organism.
Class: Metabolism > Carbohydrate metabolism

## Pyruvate oxidation, pyruvate => acetyl-CoA (module M00307, complete in this genome)
(1) Pyruvate + Thiamin diphosphate => 2-(alpha-Hydroxyethyl)thiamine diphosphate. Pyruvate + Thiamin diphosphate <=> 2-(alpha-Hydroxyethyl)thiamine diphosphate + CO2 (R00014, EC 1.2.4.1). Catalysed by pyruvate dehydrogenase E1 component: aceE (CATRI_09150).
(2) 2-(alpha-Hydroxyethyl)thiamine diphosphate + Enzyme N6-(lipoyl)lysine <=> [Dihydrolipoyllysine-residue acetyltransferase] S-acetyldihydrolipoyllysine + Thiamin diphosphate (R03270, EC 1.2.4.1). Catalysed by pyruvate dehydrogenase E1 component: aceE.
(3) [Dihydrolipoyllysine-residue acetyltransferase] S-acetyldihydrolipoyllysine <=> Acetyl-CoA + Enzyme N6-(dihydrolipoyl)lysine. Acetyl-CoA + Enzyme N6-(dihydrolipoyl)lysine <=> CoA + [Dihydrolipoyllysine-residue acetyltransferase] S-acetyldihydrolipoyllysine (R02569, EC 2.3.1.12). Catalysed by pyruvate dehydrogenase E2 component (dihydrolipoyllysine-residue acetyltransferase): aceF (CATRI_08915).
* Alternative to steps 1-3: Pyruvate => Acetyl-CoA. Pyruvate + CoA + NAD+ <=> Acetyl-CoA + CO2 + NADH + H+ (R00209, EC 1.2.1.104). Catalysed by pyruvate dehydrogenase E1 component: aceE; dihydrolipoyl dehydrogenase: lpd (CATRI_01425); pyruvate dehydrogenase E2 component (dihydrolipoyllysine-residue acetyltransferase): aceF.
(4) Enzyme N6-(dihydrolipoyl)lysine <=> Enzyme N6-(lipoyl)lysine. Enzyme N6-(dihydrolipoyl)lysine + NAD+ <=> Enzyme N6-(lipoyl)lysine + NADH + H+ (R07618, EC 1.8.1.4). Catalysed by dihydrolipoyl dehydrogenase: lpd.

## Phosphate acetyltransferase-acetate kinase pathway, acetyl-CoA => acetate (module M00579, complete in this genome)
(1) Acetyl-CoA <=> Acetyl phosphate. Acetyl-CoA + Orthophosphate <=> CoA + Acetyl phosphate (R00230, EC 2.3.1.8). Catalysed by phosphate acetyltransferase: pta (CATRI_11775).
(2) Acetyl phosphate <=> Acetate. ATP + Acetate <=> ADP + Acetyl phosphate (R00315, EC 2.7.2.1). Catalysed by acetate kinase: ackA (CATRI_11770).

## CAM (Crassulacean acid metabolism), dark (module M00168, complete in this genome)
(1) Phosphoenolpyruvate + CO2 => Oxaloacetate. Orthophosphate + Oxaloacetate <=> H2O + Phosphoenolpyruvate + CO2 (R00345, EC 4.1.1.31). Catalysed by phosphoenolpyruvate carboxylase: ppc (CATRI_06885).
(2) Oxaloacetate <=> (S)-Malate. (S)-Malate + NAD+ <=> Oxaloacetate + NADH + H+ (R00342, EC 1.1.1.37). Catalysed by malate dehydrogenase: mdh (CATRI_09730).

## Further reactions
* Phosphoenolpyruvate => Pyruvate. ATP + Pyruvate <=> ADP + Phosphoenolpyruvate (R00200, EC 2.7.1.40). Catalysed by pyruvate kinase: pyk1 (CATRI_08425), pyk2 (CATRI_12570).
* Acetyl phosphate => Acetate. Acetyl phosphate + H2O <=> Acetate + Orthophosphate (R00317, EC 3.6.1.7). Catalysed by acylphosphatase: acyP (CATRI_08350).
* Acetyl-CoA + Formate <=> Pyruvate. Acetyl-CoA + Formate <=> CoA + Pyruvate (R00212, EC 2.3.1.54). Catalysed by formate C-acetyltransferase: pflB2 (CATRI_06320).
* Acetyl-CoA => Acetoacetyl-CoA. 2 Acetyl-CoA <=> CoA + Acetoacetyl-CoA (R00238, EC 2.3.1.9). Catalysed by acetyl-CoA C-acetyltransferase: thlA (CATRI_00325), CATRI_09760.
* Acetyl-CoA => (S)-Malate. (S)-Malate + CoA <=> Acetyl-CoA + H2O + Glyoxylate (R00472, EC 2.3.3.9). Catalysed by malate synthase: glcB (CATRI_03850).
* (S)-Malate <=> Pyruvate. (S)-Malate + NAD+ <=> Pyruvate + CO2 + NADH + H+ (R00214, EC 1.1.1.38). Catalysed by malate dehydrogenase (oxaloacetate-decarboxylating): CATRI_03395.
* Pyruvate => Oxaloacetate. ATP + Pyruvate + HCO3- <=> ADP + Orthophosphate + Oxaloacetate (R00344, EC 6.4.1.1). Catalysed by pyruvate carboxylase: cfiB (CATRI_02685).
* Pyruvate => Acetate. Pyruvate + Ubiquinone + H2O <=> Acetate + Ubiquinol + CO2 (R03145, EC 1.2.5.1). Catalysed by pyruvate dehydrogenase (quinone): poxB (CATRI_11260).
* Acetate <=> Acetyl-CoA. Succinyl-CoA + Acetate <=> Acetyl-CoA + Succinate (R10343, EC 2.8.3.18). Catalysed by succinyl-CoA:acetate CoA-transferase: cat1 (CATRI_11030).
* Acetyl-CoA => Malonyl-CoA. ATP + Acetyl-CoA + HCO3- <=> ADP + Orthophosphate + Malonyl-CoA (R00742, EC 6.4.1.2). Catalysed by acetyl-CoA/propionyl-CoA/long-chain acyl-CoA carboxylase, biotin carboxylase, biotin carboxyl carrier protein: accC (CATRI_02425), accA1 (CATRI_02705).
* Acetyl-CoA => alpha-Isopropylmalate. alpha-Isopropylmalate + CoA <=> Acetyl-CoA + 3-Methyl-2-oxobutanoic acid + H2O (R01213, EC 2.3.3.13). Catalysed by 2-isopropylmalate synthase: leuA (CATRI_01050).
* (R)-Lactate => Pyruvate. (R)-Lactate + Acceptor <=> Pyruvate + Reduced acceptor (R00297, EC 1.1.99.6). Catalysed by D-lactate dehydrogenase: CATRI_06335.
* Phosphoenolpyruvate => Pyruvate. Nucleoside triphosphate + Pyruvate <=> NDP + Phosphoenolpyruvate (R02320, EC 2.7.1.40). Catalysed by pyruvate kinase: pyk1, pyk2.
* Oxaloacetate <=> Phosphoenolpyruvate. GTP + Oxaloacetate <=> GDP + Phosphoenolpyruvate + CO2 (R00431, EC 4.1.1.32). Catalysed by phosphoenolpyruvate carboxykinase (GTP): pckG (CATRI_12360).
* Oxaloacetate <=> Phosphoenolpyruvate. ITP + Oxaloacetate <=> IDP + Phosphoenolpyruvate + CO2 (R00726, EC 4.1.1.32). Catalysed by phosphoenolpyruvate carboxykinase (GTP): pckG.
* (S)-Malate <=> Fumarate. (S)-Malate <=> Fumarate + H2O (R01082, EC 4.2.1.2). Catalysed by fumarate hydratase, class II: fumC (CATRI_04235).
* (S)-Malate <=> Oxaloacetate. (S)-Malate + FAD <=> Oxaloacetate + FADH2 (R01257, EC 1.1.5.4). Catalysed by malate dehydrogenase (quinone): mqo (CATRI_08040).
* (S)-Lactate <=> Pyruvate. (S)-Lactate + NAD+ <=> Pyruvate + NADH + H+ (R00703, EC 1.1.1.27). Catalysed by L-lactate dehydrogenase: ldhA (CATRI_12585).
* Acetaldehyde <=> Acetate. Acetaldehyde + NADP+ + H2O <=> Acetate + NADPH + H+ (R00711, EC 1.2.1.-). Catalysed by aldehyde dehydrogenase: thcA (CATRI_12085).
* Ethanol <=> Acetaldehyde. Ethanol + NAD+ <=> Acetaldehyde + NADH + H+ (R00754, EC 1.1.1.1). Catalysed by alcohol dehydrogenase, propanol-preferring: adh (CATRI_11960).
* (R)-S-Lactoylglutathione => (R)-Lactate. (R)-S-Lactoylglutathione + H2O <=> Glutathione + (R)-Lactate (R01736, EC 3.1.2.6). Catalysed by hydroxyacylglutathione hydrolase: CATRI_07170.

## Modules complete in this genome
* Phosphate acetyltransferase-acetate kinase pathway, acetyl-CoA => acetate (M00579)
* CAM (Crassulacean acid metabolism), dark (M00168)
* Pyruvate oxidation, pyruvate => acetyl-CoA (M00307)
